Pathway: Inositol phosphate metabolism - Fusarium oxysporum
KEGG pathway fox00562
Organism: Fusarium oxysporum (Eukaryotes > Fungi > Ascomycetes > Sordariomycetes)
The steps and any description are KEGG's general ones. This genome's genes are matched to them by orthology.
Class: Metabolism > Carbohydrate metabolism

## Inositol phosphate metabolism, PI=> PIP2 => Ins(1,4,5)P3 => Ins(1,3,4,5)P4 (module M00130, partly present)
1. 1-Phosphatidyl-D-myo-inositol => 1-Phosphatidyl-1D-myo-inositol 4-phosphate. ATP + 1-Phosphatidyl-D-myo-inositol <=> ADP + 1-Phosphatidyl-1D-myo-inositol 4-phosphate (R03361, EC 2.7.1.67). Catalysed by phosphatidylinositol 4-kinase A: FOXG_00230; phosphatidylinositol 4-kinase type 2: FOXG_08512.
2. 1-Phosphatidyl-1D-myo-inositol 4-phosphate => 1-Phosphatidyl-D-myo-inositol 4,5-bisphosphate. ATP + 1-Phosphatidyl-1D-myo-inositol 4-phosphate <=> ADP + 1-Phosphatidyl-D-myo-inositol 4,5-bisphosphate (R03469, EC 2.7.1.68). Catalysed by 1-phosphatidylinositol-4-phosphate 5-kinase: FOXG_12724.
3. 1-Phosphatidyl-D-myo-inositol 4,5-bisphosphate => D-myo-Inositol 1,4,5-trisphosphate. 1-Phosphatidyl-D-myo-inositol 4,5-bisphosphate + H2O <=> D-myo-Inositol 1,4,5-trisphosphate + 1,2-Diacyl-sn-glycerol (R03435, EC 3.1.4.11). Catalysed by phosphatidylinositol phospholipase C, delta: FOXG_22646, FOXG_15032, FOXG_06598, FOXG_07102, FOXG_14448, FOXG_07227, FOXG_06661, FOXG_12081, FOXG_07611, FOXG_03046, FOXG_08638.
4. D-myo-Inositol 1,4,5-trisphosphate => 1D-myo-Inositol 1,3,4,5-tetrakisphosphate. Reaction R03433. No gene is listed for this step.

## Further reactions
1D-myo-Inositol 3-phosphate => myo-Inositol. 1D-myo-Inositol 3-phosphate + H2O <=> myo-Inositol + Orthophosphate (R01187, EC 3.1.3.25). Catalysed by myo-inositol-1(or 4)-monophosphatase: FOXG_04157, FOXG_08705.
1D-myo-Inositol 1,3,4,6-tetrakisphosphate => 1D-myo-Inositol 1,3,4,5,6-pentakisphosphate. ATP + 1D-myo-Inositol 1,3,4,6-tetrakisphosphate <=> ADP + 1D-myo-Inositol 1,3,4,5,6-pentakisphosphate (R03478, EC 2.7.1.140). Catalysed by inositol-polyphosphate multikinase: FOXG_09173.
1D-myo-Inositol 1,3,4,5,6-pentakisphosphate => Phytic acid. Phytic acid + ADP <=> 1D-myo-Inositol 1,3,4,5,6-pentakisphosphate + ATP (R05202, EC 2.7.1.158). Catalysed by inositol-pentakisphosphate 2-kinase: FOXG_02094.
1-Phosphatidyl-D-myo-inositol => Inositol 1-phosphate. 1-Phosphatidyl-D-myo-inositol + H2O <=> Inositol 1-phosphate + 1,2-Diacyl-sn-glycerol (R03332, EC 3.1.4.11, 3.1.4.3, 4.6.1.13). Catalysed by phospholipase C: FOXG_13226; 1-phosphatidylinositol phosphodiesterase: FOXG_00628, FOXG_09227; phosphatidylinositol phospholipase C, delta: FOXG_22646, FOXG_15032, FOXG_06598, FOXG_07102, FOXG_14448, FOXG_07227, FOXG_06661, FOXG_12081, FOXG_07611, FOXG_03046, FOXG_08638.
Inositol 1-phosphate => myo-Inositol. Inositol 1-phosphate + H2O <=> myo-Inositol + Orthophosphate (R01185, EC 3.1.3.25). Catalysed by myo-inositol-1(or 4)-monophosphatase: FOXG_04157, FOXG_08705.
myo-Inositol <=> 2,4,6/3,5-Pentahydroxycyclohexanone. myo-Inositol + NAD+ <=> 2,4,6/3,5-Pentahydroxycyclohexanone + NADH + H+ (R01183, EC 1.1.1.18). Catalysed by myo-inositol 2-dehydrogenase / D-chiro-inositol 1-dehydrogenase: FOXG_03210, FOXG_02781, FOXG_17376, FOXG_04654.
3-Oxopropanoate => Acetyl-CoA. 3-Oxopropanoate + CoA + NAD+ <=> Acetyl-CoA + CO2 + NADH + H+ (R00705, EC 1.2.1.18, 1.2.1.27). Catalysed by malonate-semialdehyde dehydrogenase (acetylating) / methylmalonate-semialdehyde dehydrogenase: FOXG_04540, FOXG_00566.
3-Oxopropanoate => Acetyl-CoA. 3-Oxopropanoate + CoA + NADP+ <=> Acetyl-CoA + CO2 + NADPH + H+ (R00706, EC 1.2.1.18). Catalysed by malonate-semialdehyde dehydrogenase (acetylating) / methylmalonate-semialdehyde dehydrogenase: FOXG_04540, FOXG_00566.
Glycerone phosphate => D-Glyceraldehyde 3-phosphate. D-Glyceraldehyde 3-phosphate <=> Glycerone phosphate (R01015, EC 5.3.1.1). Catalysed by triosephosphate isomerase (TIM): FOXG_02233.
myo-Inositol => D-Glucuronate. myo-Inositol + Oxygen <=> D-Glucuronate + H2O (R01184, EC 1.13.99.1). Catalysed by inositol oxygenase: FOXG_10294.
myo-Inositol => 1-Phosphatidyl-D-myo-inositol. CDP-diacylglycerol + myo-Inositol <=> CMP + 1-Phosphatidyl-D-myo-inositol (R01802, EC 2.7.8.11). Catalysed by CDP-diacylglycerol--inositol 3-phosphatidyltransferase: FOXG_07906.
1-Phosphatidyl-D-myo-inositol => 1-Phosphatidyl-1D-myo-inositol 3-phosphate. ATP + 1-Phosphatidyl-D-myo-inositol <=> ADP + 1-Phosphatidyl-1D-myo-inositol 3-phosphate (R03362, EC 2.7.1.137). Catalysed by phosphatidylinositol 3-kinase: FOXG_03324.
1-Phosphatidyl-D-myo-inositol 4,5-bisphosphate => 1-Phosphatidyl-1D-myo-inositol 4-phosphate. 1-Phosphatidyl-D-myo-inositol 4,5-bisphosphate + H2O <=> 1-Phosphatidyl-1D-myo-inositol 4-phosphate + Orthophosphate (R04404, EC 3.1.3.36). Catalysed by inositol polyphosphate 5-phosphatase INPP5B/F: FOXG_04433; synaptojanin: FOXG_00144.
1-Phosphatidyl-1D-myo-inositol 3-phosphate => 1-Phosphatidyl-1D-myo-inositol 3,5-bisphosphate. ATP + 1-Phosphatidyl-1D-myo-inositol 3-phosphate <=> ADP + 1-Phosphatidyl-1D-myo-inositol 3,5-bisphosphate (R05802, EC 2.7.1.150). Catalysed by 1-phosphatidylinositol-3-phosphate 5-kinase: FOXG_01168.
1-Phosphatidyl-1D-myo-inositol 3,5-bisphosphate => 1-Phosphatidyl-1D-myo-inositol 5-phosphate. 1-Phosphatidyl-1D-myo-inositol 3,5-bisphosphate + H2O <=> 1-Phosphatidyl-1D-myo-inositol 5-phosphate + Orthophosphate (R10928, EC 3.1.3.95). Catalysed by myotubularin-related protein 6/7/8: FOXG_09466.
Phosphatidylinositol-3,4,5-trisphosphate => 1-Phosphatidyl-1D-myo-inositol 3,4-bisphosphate. Phosphatidylinositol-3,4,5-trisphosphate + H2O <=> 1-Phosphatidyl-1D-myo-inositol 3,4-bisphosphate + Orthophosphate (R09827, EC 3.1.3.36). Catalysed by inositol polyphosphate 5-phosphatase INPP5B/F: FOXG_04433; synaptojanin: FOXG_00144.
1-Phosphatidyl-1D-myo-inositol 3,5-bisphosphate => 1-Phosphatidyl-1D-myo-inositol 3-phosphate. 1-Phosphatidyl-1D-myo-inositol 3,5-bisphosphate + H2O <=> 1-Phosphatidyl-1D-myo-inositol 3-phosphate + Orthophosphate (R12124, EC 3.1.3.-). Catalysed by phosphatidylinositol 3,5-bisphosphate 5-phosphatase: FOXG_11341.
1-Phosphatidyl-1D-myo-inositol 4-phosphate => 1-Phosphatidyl-D-myo-inositol. 1-Phosphatidyl-1D-myo-inositol 4-phosphate + H2O <=> 1-Phosphatidyl-D-myo-inositol + Orthophosphate (R11680, EC 3.1.3.-). Catalysed by phosphatidylinositol 4-phosphatase: FOXG_01012.
myo-Inositol 4-phosphate => myo-Inositol. myo-Inositol 4-phosphate + H2O <=> myo-Inositol + Orthophosphate (R01186, EC 3.1.3.25). Catalysed by myo-inositol-1(or 4)-monophosphatase: FOXG_04157, FOXG_08705.
D-myo-Inositol 1,4,5-trisphosphate => 1D-myo-Inositol 1,4,5,6-tetrakisphosphate. ATP + D-myo-Inositol 1,4,5-trisphosphate <=> ADP + 1D-myo-Inositol 1,4,5,6-tetrakisphosphate (R05800, EC 2.7.1.151). Catalysed by inositol-polyphosphate multikinase: FOXG_09173.
1D-myo-Inositol 1,4,5,6-tetrakisphosphate => 1D-myo-Inositol 1,3,4,5,6-pentakisphosphate. ATP + 1D-myo-Inositol 1,4,5,6-tetrakisphosphate <=> ADP + 1D-myo-Inositol 1,3,4,5,6-pentakisphosphate (R05801, EC 2.7.1.151). Catalysed by inositol-polyphosphate multikinase: FOXG_09173.
Phytic acid => D-myo-Inositol 1,2,4,5,6-pentakisphosphate. Phytic acid + H2O <=> D-myo-Inositol 1,2,4,5,6-pentakisphosphate + Orthophosphate (R03371, EC 3.1.3.8). Catalysed by 3-phytase: FOXG_19847.
D-Glucose 6-phosphate <=> 1D-myo-Inositol 3-phosphate (R07324, EC 5.5.1.4). Catalysed by myo-inositol-1-phosphate synthase: FOXG_05484.
1D-chiro-Inositol <=> 1-Keto-D-chiro-inositol. 1D-chiro-Inositol + NAD+ <=> 1-Keto-D-chiro-inositol + NADH + H+ (R09951, EC 1.1.1.369). Catalysed by myo-inositol 2-dehydrogenase / D-chiro-inositol 1-dehydrogenase: FOXG_03210, FOXG_02781, FOXG_17376, FOXG_04654.

## Compounds on the reference map, across all species
Acetyl-CoA; D-Glucose 6-phosphate; Glycerone phosphate; D-Glyceraldehyde 3-phosphate; myo-Inositol; D-Glucuronate; 3-Oxopropanoate; D-Tagaturonate; 1,2-Diacyl-sn-glycerol; 2,4,6/3,5-Pentahydroxycyclohexanone; Inositol 1-phosphate; 1-Phosphatidyl-D-myo-inositol; Phytic acid; 1D-myo-Inositol 1,4-bisphosphate; 1D-myo-Inositol 1,3,4-trisphosphate; D-myo-Inositol 1,4,5-trisphosphate; 1D-myo-Inositol 1,3,4,5-tetrakisphosphate; 1-Phosphatidyl-1D-myo-inositol 4-phosphate; 1D-myo-Inositol 1,3,4,5,6-pentakisphosphate; myo-Inositol 4-phosphate; D-Bornesitol; L-Bornesitol; 1D-myo-Inositol 3-phosphate; D-myo-Inositol 1,3-bisphosphate; D-myo-Inositol 3,4-bisphosphate; 3D-3,5/4-Trihydroxycyclohexane-1,2-dione; 1D-myo-Inositol 1,3,4,6-tetrakisphosphate; 1D-myo-Inositol 3,4,5,6-tetrakisphosphate; 1-Phosphatidyl-1D-myo-inositol 3-phosphate; D-myo-Inositol 1,2,4,5,6-pentakisphosphate; Inositol 1,2,3,5,6-pentakisphosphate; 1-Phosphatidyl-D-myo-inositol 4,5-bisphosphate; Phosphatidylinositol-3,4,5-trisphosphate; scyllo-Inositol; 2-Deoxy-5-keto-D-gluconic acid; 2-Deoxy-5-keto-D-gluconic acid 6-phosphate; 1-Phosphatidyl-1D-myo-inositol 3,4-bisphosphate; 1D-myo-Inositol 1,4,5,6-tetrakisphosphate; 1-Phosphatidyl-1D-myo-inositol 3,5-bisphosphate; 1-Phosphatidyl-1D-myo-inositol 5-phosphate; 5-Deoxy-D-glucuronate; CDP-1L-myo-inositol; Bis(1L-myo-inositol)-3,1'-phosphate 1-phosphate; 1D-chiro-Inositol; 1-Keto-D-chiro-inositol; 3-Dehydro-scyllo-inosose; 5-Dehydro-L-gluconate

## Related pathways
Glycolysis / Gluconeogenesis; Citrate cycle (TCA cycle); Pentose and glucuronate interconversions; Glycerophospholipid metabolism
